One subsystem of Gut microbiome atlas model msp_0670, a genome-scale metabolic model of unclassified Oscillibacter (metagenomic species pangenome msp_0670): 3 reactions.
The model file names no subsystems; reactions are grouped by the subsystem or pathway that their identifiers have in BiGG, VMH, KEGG or MetaCyc, so a group may be only a fragment of its pathway.

1. 5-Dehydro-4-deoxy-D-glucarate tartronate-semialdehyde-lyase, EC 4.1.2.20
   5-Dehydro-4-deoxy-D-glucarate <-> Pyruvate + Tartronate semialdehyde  (cytosol)

2. rxn02346, EC 4.1.2.20
   Pyruvate + Tartronate semialdehyde <-> 2-Dehydro-3-deoxy-D-glucarate  (cytosol)

3. rxn07489, EC 3.1.3.-
   H2O + L-Galactose 1-phosphate -> Phosphate + H+ + L-Galactose  (cytosol)

Subsystem: Ascorbate and aldarate metabolism